Biotin biosynthesis in Thiorhodococcus minor

Class: Cofactor biosynthesis. Proteins placed by automatic annotation (unreviewed entries).

Sub-pathway: 7,8-diaminononanoate from 8-amino-7-oxononanoate (SAM route)
Step 1 of 1: adenosylmethionine--8-amino-7-oxononanoate transaminase (EC 2.6.1.62). Genes: bioA (G3446_03335, A0A6M0JUU8)
  (8S)-8-amino-7-oxononanoate + S-adenosyl-L-methionine = S-adenosyl-4-methylsulfanyl-2-oxobutanoate + (7R,8S)-7,8-diammoniononanoate [RHEA:16861]

Sub-pathway: biotin from 7,8-diaminononanoate
Step 1 of 2: dethiobiotin synthase (EC 6.3.3.3). Genes: bioD (G3446_03010, A0A6M0JXP2)
  (7R,8S)-7,8-diammoniononanoate + CO2 + ATP = (4R,5S)-dethiobiotin + ADP + phosphate + 3 H(+) [RHEA:15805]
Step 2 of 2: biotin synthase (EC 2.8.1.6). Genes: bioB (G3446_03030, A0A6M0JUP6)
  (4R,5S)-dethiobiotin + (sulfur carrier)-SH + 2 reduced [2Fe-2S]-[ferredoxin] + 2 S-adenosyl-L-methionine = (sulfur carrier)-H + biotin + 2 5'-deoxyadenosine + 2 L-methionine + 2 oxidized [2Fe-2S]-[ferredoxin] [RHEA:22060]

Not placed at a step:
Member: malonyl-[acyl-carrier protein] O-methyltransferase (EC 2.1.1.197). Genes: bioC (G3446_03015, A0A6M0JTL2)
  malonyl-[ACP] + S-adenosyl-L-methionine = malonyl-[ACP] methyl ester + S-adenosyl-L-homocysteine [RHEA:17105]
Member: 8-amino-7-oxononanoate synthase (EC 2.3.1.47). Genes: bioF (G3446_03025, A0A6M0JTQ0)
  6-carboxyhexanoyl-[ACP] + L-alanine + H(+) = (8S)-8-amino-7-oxononanoate + holo-[ACP] + CO2 [RHEA:42288]
Member: pimeloyl-[acyl-carrier protein] methyl ester esterase (EC 3.1.1.85). Genes: bioH (G3446_03020, A0A6M0JX35)
  6-carboxyhexanoyl-[ACP] methyl ester + H2O = 6-carboxyhexanoyl-[ACP] + methanol + H(+) [RHEA:42700]
